DTTP biosynthesis in Pontivivens ytuae

Class: Pyrimidine metabolism. Proteins placed by automatic annotation (unreviewed entries).

Member: thymidylate synthase (FAD) (EC 2.1.1.148). Genes: thyX (I0K15_04220, A0A7S9LTF7)
  dUMP + (6R)-5,10-methylene-5,6,7,8-tetrahydrofolate + NADPH + H(+) = dTMP + (6S)-5,6,7,8-tetrahydrofolate + NADP(+) [RHEA:29043]
